Organism: Planococcus donghaensis. Proteins placed by automatic annotation (unreviewed entries).

Member: glucosamine-1-phosphate N-acetyltransferase (EC 2.3.1.157); UDP-N-acetylglucosamine diphosphorylase (EC 2.7.7.23). Genes: glmU (BCM40_15880, A0A1C7ELW7)
  alpha-D-glucosamine 1-phosphate + acetyl-CoA = N-acetyl-alpha-D-glucosamine 1-phosphate + CoA + H(+) [RHEA:13725]
  N-acetyl-alpha-D-glucosamine 1-phosphate + UTP + H(+) = UDP-N-acetyl-alpha-D-glucosamine + diphosphate [RHEA:13509]

Pathway: LPS lipid A biosynthesis (bacterial outer membrane biogenesis) in Planococcus donghaensis.
